Tyrosine metabolism - Anopheles maculipalpis
KEGG pathway amap00350
Organism: Anopheles maculipalpis (Eukaryotes > Animals > Insects > Diptera)
The steps and any description are KEGG's general ones. This genome's genes are matched to them by orthology.
Only part of this genome's gene assignments is listed here.
Class: Metabolism > Amino acid metabolism

[Tyrosine degradation, tyrosine => homogentisate (module M00044, complete in this genome)]
(1) L-Tyrosine <=> 3-(4-Hydroxyphenyl)pyruvate. L-Tyrosine + 2-Oxoglutarate <=> 3-(4-Hydroxyphenyl)pyruvate + L-Glutamate (R00734, EC 2.6.1.1, 2.6.1.5). Catalysed by tyrosine aminotransferase: Tat (126557786); aspartate aminotransferase, cytoplasmic: Got1 (126558194); aspartate aminotransferase, mitochondrial: Got2 (126564720).
(2) 3-(4-Hydroxyphenyl)pyruvate => Homogentisate. 3-(4-Hydroxyphenyl)pyruvate + Oxygen <=> Homogentisate + CO2 (R02521, EC 1.13.11.27). Catalysed by 4-hydroxyphenylpyruvate dioxygenase: 126562453.
(3) Homogentisate => 4-Maleylacetoacetate. Homogentisate + Oxygen <=> 4-Maleylacetoacetate (R02519, EC 1.13.11.5). Catalysed by homogentisate 1,2-dioxygenase: hgo (126564707).
(4) 4-Maleylacetoacetate <=> 4-Fumarylacetoacetate (R03181, EC 5.2.1.2). Catalysed by maleylacetoacetate isomerase: 126559007.
(5) 4-Fumarylacetoacetate => Acetoacetate + Fumarate. Acetoacetate + Fumarate <=> 4-Fumarylacetoacetate + H2O (R01364, EC 3.7.1.2). Catalysed by fumarylacetoacetase: Faa (126562355).

[Catecholamine biosynthesis, tyrosine => dopamine => noradrenaline => adrenaline (module M00042, partly present)]
(1) L-Tyrosine => 3,4-Dihydroxy-L-phenylalanine. L-Tyrosine + Oxygen <=> 3,4-Dihydroxy-L-phenylalanine + H2O (R00731, EC 1.14.18.1). Catalysed by tyrosinase: 126557306, 126561772, 126561779. Alternatively: Tetrahydrobiopterin + L-Tyrosine + Oxygen <=> 3,4-Dihydroxy-L-phenylalanine + Dihydrobiopterin + H2O (R01815, EC 1.14.16.2). Catalysed by tyrosine 3-monooxygenase: ple (126561932).
(2) 3,4-Dihydroxy-L-phenylalanine => Dopamine. 3,4-Dihydroxy-L-phenylalanine <=> Dopamine + CO2 (R02080, EC 4.1.1.28). Catalysed by aromatic-L-amino-acid/L-tryptophan decarboxylase: 126564591.
(3) Dopamine => L-Noradrenaline. Dopamine + 2 Ascorbate + Oxygen <=> L-Noradrenaline + 2 Monodehydroascorbate + H2O (R02535, EC 1.14.17.1). Catalysed by dopamine beta-monooxygenase: Tbh (126562123).
(4) L-Noradrenaline => L-Adrenaline. Reaction R02533.

[Further reactions]
* 3,4-Dihydroxy-L-phenylalanine => 3,4-Dihydroxyphenylacetaldehyde. 3,4-Dihydroxy-L-phenylalanine + Oxygen + H2O <=> 3,4-Dihydroxyphenylacetaldehyde + CO2 + Ammonia + Hydrogen peroxide (R11916, EC 4.1.1.107). Catalysed by 3,4-dihydroxyphenylacetaldehyde synthase: 126565852.
* 3,4-Dihydroxyphenylacetaldehyde => 3,4-Dihydroxyphenylacetate. 3,4-Dihydroxyphenylacetaldehyde + NAD+ + H2O <=> 3,4-Dihydroxyphenylacetate + NADH + H+ (R03300, EC 1.2.1.5). Catalysed by aldehyde dehydrogenase (NAD(P)+): Aldh-III (126561870).
* 3,4-Dihydroxyphenylacetaldehyde => 3,4-Dihydroxyphenylacetate. 3,4-Dihydroxyphenylacetaldehyde + NADP+ + H2O <=> 3,4-Dihydroxyphenylacetate + NADPH + H+ (R03302, EC 1.2.1.5). Catalysed by aldehyde dehydrogenase (NAD(P)+): Aldh-III.
* L-Dopachrome <=> 5,6-Dihydroxyindole-2-carboxylate (R03673, EC 5.3.3.12). Catalysed by dopachrome tautomerase: 126557958, 126558062, 126558091, 126559826.
* 5,6-Dihydroxyindole => Indole-5,6-quinone. 2 5,6-Dihydroxyindole + Oxygen <=> 2 Indole-5,6-quinone + 2 H2O (R04884, EC 1.14.18.1). Catalysed by tyrosinase: 126557306, 126561772, 126561779.
* L-Tyrosine => Tyramine. L-Tyrosine <=> Tyramine + CO2 (R00736, EC 4.1.1.28). Catalysed by aromatic-L-amino-acid/L-tryptophan decarboxylase: 126564591.
* Tyramine => 4-Hydroxyphenylacetaldehyde. Tyramine + H2O + Oxygen <=> 4-Hydroxyphenylacetaldehyde + Ammonia + Hydrogen peroxide (R02382, EC 1.4.3.4). Catalysed by monoamine oxidase: shps (126556064).
* 4-Hydroxyphenylacetaldehyde <=> 4-Hydroxyphenylacetate. 4-Hydroxyphenylacetaldehyde + NAD+ + H2O <=> 4-Hydroxyphenylacetate + NADH + H+ (R02695, EC 1.2.1.5). Catalysed by aldehyde dehydrogenase (NAD(P)+): Aldh-III.
* 3-Fumarylpyruvate => Pyruvate + Fumarate. 3-Fumarylpyruvate + H2O <=> Fumarate + Pyruvate (R01085, EC 3.7.1.5). Catalysed by acylpyruvate hydrolase: 126558975.
* 4-Hydroxyphenylacetaldehyde <=> 4-Hydroxyphenylacetate. 4-Hydroxyphenylacetaldehyde + NADP+ + H2O <=> 4-Hydroxyphenylacetate + NADPH + H+ (R02697, EC 1.2.1.5). Catalysed by aldehyde dehydrogenase (NAD(P)+): Aldh-III.
* L-Tyrosine => Dopaquinone. 3,4-Dihydroxy-L-phenylalanine + L-Tyrosine + Oxygen <=> Dopaquinone + 3,4-Dihydroxy-L-phenylalanine + H2O (R02078, EC 1.14.18.1). Catalysed by tyrosinase: 126557306, 126561772, 126561779.
* Dopamine => 3,4-Dihydroxyphenylacetaldehyde. Dopamine + H2O + Oxygen <=> 3,4-Dihydroxyphenylacetaldehyde + Ammonia + Hydrogen peroxide (R04300, EC 1.4.3.4). Catalysed by monoamine oxidase: shps.
* 3-Methoxytyramine => 3-Methoxy-4-hydroxyphenylacetaldehyde. 3-Methoxytyramine + H2O + Oxygen <=> 3-Methoxy-4-hydroxyphenylacetaldehyde + Hydrogen peroxide + Ammonia (R04890, EC 1.4.3.4). Catalysed by monoamine oxidase: shps.
* 3-Methoxy-4-hydroxyphenylacetaldehyde => Homovanillate. 3-Methoxy-4-hydroxyphenylacetaldehyde + NAD+ + H2O <=> Homovanillate + NADH + H+ (R04888, EC 1.2.1.5). Catalysed by aldehyde dehydrogenase (NAD(P)+): Aldh-III.
* 3-Methoxy-4-hydroxyphenylacetaldehyde => Homovanillate. 3-Methoxy-4-hydroxyphenylacetaldehyde + NADP+ + H2O <=> Homovanillate + NADPH + H+ (R04889, EC 1.2.1.5). Catalysed by aldehyde dehydrogenase (NAD(P)+): Aldh-III.
* L-Noradrenaline => 3,4-Dihydroxymandelaldehyde. L-Noradrenaline + H2O + Oxygen <=> 3,4-Dihydroxymandelaldehyde + Ammonia + Hydrogen peroxide (R02532, EC 1.4.3.4). Catalysed by monoamine oxidase: shps.
* 3,4-Dihydroxymandelaldehyde <=> 3,4-Dihydroxymandelate. 3,4-Dihydroxymandelaldehyde + NAD+ + H2O <=> 3,4-Dihydroxymandelate + NADH + H+ (R04882, EC 1.2.1.5). Catalysed by aldehyde dehydrogenase (NAD(P)+): Aldh-III.
* 3,4-Dihydroxymandelaldehyde <=> 3,4-Dihydroxymandelate. 3,4-Dihydroxymandelaldehyde + NADP+ + H2O <=> 3,4-Dihydroxymandelate + NADPH + H+ (R04883, EC 1.2.1.5). Catalysed by aldehyde dehydrogenase (NAD(P)+): Aldh-III.
* L-Normetanephrine => 3-Methoxy-4-hydroxyphenylglycolaldehyde. L-Normetanephrine + H2O + Oxygen <=> 3-Methoxy-4-hydroxyphenylglycolaldehyde + Ammonia + Hydrogen peroxide (R04893, EC 1.4.3.4). Catalysed by monoamine oxidase: shps.
* 3-Methoxy-4-hydroxyphenylglycolaldehyde => 3-Methoxy-4-hydroxymandelate. 3-Methoxy-4-hydroxyphenylglycolaldehyde + NAD+ + H2O <=> 3-Methoxy-4-hydroxymandelate + NADH + H+ (R04891, EC 1.2.1.5). Catalysed by aldehyde dehydrogenase (NAD(P)+): Aldh-III.
* 3-Methoxy-4-hydroxyphenylglycolaldehyde => 3-Methoxy-4-hydroxymandelate. 3-Methoxy-4-hydroxyphenylglycolaldehyde + NADP+ + H2O <=> 3-Methoxy-4-hydroxymandelate + NADPH + H+ (R04892, EC 1.2.1.5). Catalysed by aldehyde dehydrogenase (NAD(P)+): Aldh-III.
* L-Adrenaline => 3,4-Dihydroxymandelaldehyde. L-Adrenaline + H2O + Oxygen <=> 3,4-Dihydroxymandelaldehyde + Methylamine + Hydrogen peroxide (R02919, EC 1.4.3.4). Catalysed by monoamine oxidase: shps.
* L-Metanephrine => 3-Methoxy-4-hydroxyphenylglycolaldehyde. L-Metanephrine + H2O + Oxygen <=> 3-Methoxy-4-hydroxyphenylglycolaldehyde + Hydrogen peroxide + Methylamine (R04894, EC 1.4.3.4). Catalysed by monoamine oxidase: shps.
* 3,4-Dihydroxyphenylethyleneglycol <=> 3,4-Dihydroxymandelaldehyde. 3,4-Dihydroxyphenylethyleneglycol + NAD+ <=> 3,4-Dihydroxymandelaldehyde + NADH + H+ (R04880, EC 1.1.1.1). Catalysed by S-(hydroxymethyl)glutathione dehydrogenase / alcohol dehydrogenase: Fdh (126556162).

[Other genes on the map]
* Tdc1 (126561935): aromatic-L-amino-acid decarboxylase [K22329; EC 4.1.1.25]
* Tdc2 (126563595): aromatic-L-amino-acid decarboxylase [K22329; EC 4.1.1.25]

[Modules complete in this genome]
* Tyrosine degradation, tyrosine => homogentisate (M00044)
